MapMan bin: RNA processing > pre-mRNA splicing > U2-type-intron-specific major spliceosome > U1 small nuclear ribonucleoprotein particle (snRNP) > protein factor (U1C)
Species: Medicago truncatula
Database: MapMan bin assignment (PLAZA 5.0)
Identifier: 16.2.1.1.3
Parent bin: RNA processing > pre-mRNA splicing > U2-type-intron-specific major spliceosome > U1 small nuclear ribonucleoprotein particle (snRNP)

Genes assigned to this bin (2):
- Medtr1g088990
- Medtr7g107640
